Tetrahydrofolate interconversion in Roseivirga ehrenbergii

Class: One-carbon metabolism. Proteins placed by automatic annotation (unreviewed entries).

Member: glycine hydroxymethyltransferase (EC 2.1.2.1). Genes: glyA (MB14_12590, A0A150XRP4)
  (6R)-5,10-methylene-5,6,7,8-tetrahydrofolate + glycine + H2O = (6S)-5,6,7,8-tetrahydrofolate + L-serine [RHEA:15481]
Member: methylenetetrahydrofolate reductase (NADH) (EC 1.5.1.54); methylenetetrahydrofolate reductase [NAD(P)H] (EC 1.5.1.20). Genes: MB14_05350 (A0A150X7H6)
  (6S)-5-methyl-5,6,7,8-tetrahydrofolate + NAD(+) = (6R)-5,10-methylene-5,6,7,8-tetrahydrofolate + NADH + H(+) [RHEA:19821]
Member: methylenetetrahydrofolate dehydrogenase (NADP(+)) (EC 1.5.1.5); methenyltetrahydrofolate cyclohydrolase (EC 3.5.4.9). Genes: folD (MB14_14795, A0A150XR33)
  (6R)-5,10-methylene-5,6,7,8-tetrahydrofolate + NADP(+) = (6R)-5,10-methenyltetrahydrofolate + NADPH [RHEA:22812]
  (6R)-5,10-methenyltetrahydrofolate + H2O = (6R)-10-formyltetrahydrofolate + H(+) [RHEA:23700]
